# External stimuli response > temperature

Organism: Oryza sativa ssp. indica
Source: MapMan bin assignment (PLAZA 5.0)

External stimuli response > temperature > sensing and signalling (3):
OsR498G0307078700.01, OsR498G0102064700.01, OsR498G0305797300.01

External stimuli response > temperature > heat response (5):
- OsR498G0203098600.01
- OsR498G0306246900.01
- OsR498G0307383900.01
- OsR498G0408871700.01
- OsR498G0511196000.01

External stimuli response > temperature > cold response (11):
OsR498G0101255700.01, OsR498G0102627800.01, OsR498G0202865400.01, OsR498G0203030300.01, OsR498G0305683000.01, OsR498G0409221600.01, OsR498G0409292800.01, OsR498G0613170800.01, OsR498G0815110000.01, OsR498G0815381500.01, OsR498G1120244700.01

Identifier: 26.4
Parent bin: External stimuli response
Child terms with annotated genes: External stimuli response > temperature > sensing and signalling (3); External stimuli response > temperature > heat response (5); External stimuli response > temperature > cold response (11)
